5-phospho-alpha-D-ribose 1-diphosphate biosynthesis in Anaerotignum neopropionicum

Class: Metabolic intermediate biosynthesis. Proteins placed by automatic annotation (unreviewed entries).

Sub-pathway: 5-phospho-alpha-D-ribose 1-diphosphate from D-ribose 5-phosphate (route I)
Step 1 of 1: ribose-phosphate diphosphokinase (EC 2.7.6.1). Genes: prs_2 (CLNEO_28000, A0A136WBG1)
  D-ribose 5-phosphate + ATP = 5-phospho-alpha-D-ribose 1-diphosphate + AMP + H(+) [RHEA:15609]

Not placed at a step:
Member: phosphopentomutase (EC 5.4.2.7). Genes: deoB (CLNEO_27510, A0A136WBJ8)
  2-deoxy-alpha-D-ribose 1-phosphate = 2-deoxy-D-ribose 5-phosphate [RHEA:27658]
  alpha-D-ribose 1-phosphate = D-ribose 5-phosphate [RHEA:18793]
